Target: Ankrd11
Organism: Mus musculus (translated from human by orthology)
Evidence: text mining, prediction, high-throughput screens or automatic expansion of pathway diagrams; not curated as such by hand
Identifier: E9Q4F7
Protein name: Ankyrin repeat domain-containing protein 11

Text-mined or predicted regulation:
Fos (Protein c-Fos) regulates transcription of Ankrd11 [PAZAR, DoRothEA confidence D; PMID 20139302]
Transcription factors without a cited paper, each regulates transcription of Ankrd11: Arid3a, Atf3, Atf4, Atf7, Bach2, Batf, Bcl11a, Bcl6, Bhlhe22, Creb1, Crem, E2f1, E2f4, E2f6, E2f7, Elf1, Erg, Etv1, Fli1, Fosl1, Fosl2, Foxp2, Gabpa, Gm28047, Hbp1, Hif1a, Hsf1, Jund, Kdm5b, Klf1, Klf5, Klf6, Klf9, Maf, Mafb, Maff, Max, Mbd2, Mef2a, Mef2c, Mxi1, Myb, Myc, Mycn, Mynn, Neurod1, Nfe2, Nfe2l2, Nfkb1, Nfkb2, Nr2f1, Nr2f2, Nr3c1, Nr5a2, Nrf1, Pax5, Pgr, Pknox1, Rbpj, Rela, Runx1, Runx3, Rxra, Smad4, Snai2, Sox6, Sox9, Tbx21, Tcf12, Tcf3, Tcf7l2, Terf1, Terf2, Tfap4, Thap1, Tp63, Tp73, Usf1, Yy1, Zeb1, Zfx, Zhx2, Znf143 [ReMap, DoRothEA confidence D]; Atf1, Meis2, Pbx2, Rara [JASPAR, ReMap, DoRothEA confidence C]; Bhlhe40 [HOCOMOCO, ReMap, DoRothEA confidence C]; Cebpa, Foxa1, Gata2, Gata3, Mitf, Stat1, Tal1 [PAZAR, DoRothEA confidence D]; Ctcf, Egr1, Esr1, Ets1, Spi1, Znf263 [PAZAR, ReMap, DoRothEA confidence B]; Foxk2, Mbd1, Mnt, Zfp384, Znf740 [ARACNe-GTEx, ReMap, DoRothEA confidence C]; Hnf4a [HOCOMOCO, PAZAR, DoRothEA confidence C]; Nfya, Sp1 [ENCODE-proximal, ReMap, DoRothEA confidence D]; Tfap2c [HOCOMOCO, PAZAR, ReMap, DoRothEA confidence B]